A KEGG organism pathway
Organism: Pseudomonas veronii (Prokaryotes > Bacteria > other Gammaproteobacteria > Pseudomonas)
Genes are placed on KEGG's reference pathway by orthology. The organism may not use every step.

## Reaction sequence 1
1. L-Tyrosine <=> 3-(4-Hydroxyphenyl)pyruvate. L-Tyrosine + 2-Oxoglutarate <=> 3-(4-Hydroxyphenyl)pyruvate + L-Glutamate (R00734, EC 2.6.1.1, 2.6.1.57, 2.6.1.9). Catalysed by aspartate aminotransferase: PverR02_22715; histidinol-phosphate aminotransferase: PverR02_04800, PverR02_08510, PverR02_26145; aromatic-amino-acid transaminase: PverR02_21640.
2. 3-(4-Hydroxyphenyl)pyruvate => Homogentisate. 3-(4-Hydroxyphenyl)pyruvate + Oxygen <=> Homogentisate + CO2 (R02521, EC 1.13.11.27). Catalysed by 4-hydroxyphenylpyruvate dioxygenase: PverR02_16190.
3. Homogentisate => 4-Maleylacetoacetate. Homogentisate + Oxygen <=> 4-Maleylacetoacetate (R02519, EC 1.13.11.5). Catalysed by homogentisate 1,2-dioxygenase: PverR02_05400.
4. 4-Maleylacetoacetate <=> 4-Fumarylacetoacetate (R03181, EC 5.2.1.2). Catalysed by maleylacetoacetate isomerase: PverR02_05410.
5. 4-Fumarylacetoacetate => Acetoacetate + Fumarate. Acetoacetate + Fumarate <=> 4-Fumarylacetoacetate + H2O (R01364, EC 3.7.1.2). Catalysed by fumarylacetoacetase: PverR02_05405.

## Further reactions
* 5-Carboxymethyl-2-hydroxymuconate <=> 5-Carboxy-2-oxohept-3-enedioate (R04379, EC 5.3.3.10). Catalysed by 5-carboxymethyl-2-hydroxymuconate isomerase: PverR02_07680.
* L-Tyrosine => 3,4-Dihydroxy-L-phenylalanine. L-Tyrosine + Oxygen <=> 3,4-Dihydroxy-L-phenylalanine + H2O (R00731, EC 1.14.18.1). Catalysed by tyrosinase: PverR02_29085.
* 3,4-Dihydroxyphenylacetaldehyde => 3,4-Dihydroxyphenylacetate. 3,4-Dihydroxyphenylacetaldehyde + NAD+ + H2O <=> 3,4-Dihydroxyphenylacetate + NADH + H+ (R03300, EC 1.2.1.39). Catalysed by phenylacetaldehyde dehydrogenase: PverR02_09750, PverR02_10350.
* 5,6-Dihydroxyindole => Indole-5,6-quinone. 2 5,6-Dihydroxyindole + Oxygen <=> 2 Indole-5,6-quinone + 2 H2O (R04884, EC 1.14.18.1). Catalysed by tyrosinase: PverR02_29085.
* Tyramine => 4-Hydroxyphenylacetaldehyde. Tyramine + H2O + Oxygen <=> 4-Hydroxyphenylacetaldehyde + Ammonia + Hydrogen peroxide (R02382, EC 1.4.3.-). Catalysed by tyramine oxidase subunit A: PverR02_10505; tyramine oxidase subunit B: PverR02_10495.
* 4-Hydroxyphenylacetaldehyde <=> 4-Hydroxyphenylacetate. 4-Hydroxyphenylacetaldehyde + NAD+ + H2O <=> 4-Hydroxyphenylacetate + NADH + H+ (R02695, EC 1.2.1.39). Catalysed by phenylacetaldehyde dehydrogenase: PverR02_09750, PverR02_10350.
* L-Tyrosine => Dopaquinone. 3,4-Dihydroxy-L-phenylalanine + L-Tyrosine + Oxygen <=> Dopaquinone + 3,4-Dihydroxy-L-phenylalanine + H2O (R02078, EC 1.14.18.1). Catalysed by tyrosinase: PverR02_29085.
* Succinate semialdehyde => Succinate. Succinate semialdehyde + NAD+ + H2O <=> Succinate + NADH + H+ (R00713, EC 1.2.1.16). Catalysed by succinate-semialdehyde dehydrogenase / glutarate-semialdehyde dehydrogenase: PverR02_24290, PverR02_12045, PverR02_01065, gabD (PverR02_09935), PverR02_15180.
* Succinate semialdehyde => Succinate. Succinate semialdehyde + NADP+ + H2O <=> Succinate + NADPH + H+ (R00714, EC 1.2.1.16, 1.2.1.79). Catalysed by succinate-semialdehyde dehydrogenase / glutarate-semialdehyde dehydrogenase: PverR02_24290, PverR02_12045, PverR02_01065, gabD, PverR02_15180.
* Dopamine => 3,4-Dihydroxyphenylacetaldehyde. Dopamine + H2O + Oxygen <=> 3,4-Dihydroxyphenylacetaldehyde + Ammonia + Hydrogen peroxide (R04300, EC 1.4.3.-). Catalysed by tyramine oxidase subunit A: PverR02_10505; tyramine oxidase subunit B: PverR02_10495.
* 3,4-Dihydroxyphenylethyleneglycol <=> 3,4-Dihydroxymandelaldehyde. 3,4-Dihydroxyphenylethyleneglycol + NAD+ <=> 3,4-Dihydroxymandelaldehyde + NADH + H+ (R04880, EC 1.1.1.1). Catalysed by S-(hydroxymethyl)glutathione dehydrogenase / alcohol dehydrogenase: PverR02_06700; alcohol dehydrogenase, propanol-preferring: PverR02_15130, PverR02_12050; alcohol dehydrogenase: PverR02_07200.

The pathway described above: Tyrosine metabolism - Pseudomonas veronii
KEGG pathway pvr00350
Class: Metabolism > Amino acid metabolism

## Modules complete in this genome
* Tyrosine degradation, tyrosine => homogentisate (M00044)
